Polypeptide chain elongation in Suipraeoptans intestinalis

Class: Protein biosynthesis. Proteins placed by automatic annotation (unreviewed entries).

Other members. Genes: efp (FYJ34_09430, A0A6N7UT57)
